Valine, leucine and isoleucine degradation in Paenibacillus ginsengihumi DSM 21568
Subsystem of EMBL GEMs Paenibacillus ginsengihumi DSM 21568, a genome-scale metabolic model of Paenibacillus ginsengihumi DSM 21568. It holds 4 reactions and 4 genes.
The model file names no subsystems; reactions are grouped by the subsystem or pathway that their identifiers have in BiGG, VMH, KEGG or MetaCyc, so a group may be only a fragment of its pathway.

1. 3-hydroxyacyl-CoA dehydratase (3-hydroxyisobutyryl-CoA) (mitochondria) (ECOAH12), EC 4.2.1.17
   H2O + 2-Methylprop-2-enoyl-CoA => (S)-3-Hydroxyisobutyryl-CoA  (cytosol)

2. 2-oxoisovalerate dehydrogenase (acylating; 4-methyl-2-oxopentaoate) (OIVD1r), EC 1.2.1.25
   4-Methyl-2-oxopentanoate + CoA + NAD+ => CO2 + NADH + Isovaleryl-CoA  (cytosol)
   Genes: WP_019532766.1 and WP_019532767.1 and WP_019532768.1 and WP_026326298.1

3. 2-oxoisovalerate dehydrogenase (acylating; 3-methyl-2-oxobutanoate) (OIVD2), EC 1.2.1.25
   3-Methyl-2-oxobutanoate + CoA + NAD+ => CO2 + NADH + Isobutyryl-CoA  (cytosol)
   Genes: WP_019532766.1 and WP_019532767.1 and WP_019532768.1 and WP_026326298.1

4. 2-oxoisovalerate dehydrogenase (acylating; 3-methyl-2-oxopentanoate) (OIVD3), EC 1.2.1.25
   (S)-3-Methyl-2-oxopentanoate + CoA + NAD+ => CO2 + NADH + 2-Methylbutanoyl-CoA  (cytosol)
   Genes: WP_019532766.1 and WP_019532767.1 and WP_019532768.1 and WP_026326298.1